Organism: Punica granatum
Source: MapMan bin assignment (PLAZA 5.0)

Maturase (2):
PGR028G0023, PGR071G0003

Factor (1):
PGR044G2558

Factor (1):
PGR102G0966

Factor (1):
PGR102G0931

Type-I factor (2):
PGR142G3064, PGR083G1399

Factor (2):
PGR119G0394 PGR142G0250

Helicase (1):
PGR004G0048

Factor (1):
PGR042G2939

Factor (1):
PGR083G0796

Factor (1):
PGR042G1866

Factor (1):
PGR119G0802

MapMan bin: RNA processing > organelle machinery > pre-mRNA splicing > mitochondrial RNA splicing > group-II intron splicing
Identifier: 16.11.4.2.1
Parent bin: RNA processing > organelle machinery > pre-mRNA splicing > mitochondrial RNA splicing
Child terms with annotated genes: RNA processing > organelle machinery > pre-mRNA splicing > mitochondrial RNA splicing > group-II intron splicing > maturase (MatR) (2); RNA processing > organelle machinery > pre-mRNA splicing > mitochondrial RNA splicing > group-II intron splicing > splicing factor (MISF26) (1); RNA processing > organelle machinery > pre-mRNA splicing > mitochondrial RNA splicing > group-II intron splicing > splicing factor (MISF68) (1); RNA processing > organelle machinery > pre-mRNA splicing > mitochondrial RNA splicing > group-II intron splicing > splicing factor (MISF74) (1); RNA processing > organelle machinery > pre-mRNA splicing > mitochondrial RNA splicing > group-II intron splicing > type-I splicing factor (nMAT1/2) (2); RNA processing > organelle machinery > pre-mRNA splicing > mitochondrial RNA splicing > group-II intron splicing > type-II splicing factor (nMAT3/4) (2); RNA processing > organelle machinery > pre-mRNA splicing > mitochondrial RNA splicing > group-II intron splicing > RNA helicase (PMH) (1); RNA processing > organelle machinery > pre-mRNA splicing > mitochondrial RNA splicing > group-II intron splicing > splicing factor (mTERF) (1); RNA processing > organelle machinery > pre-mRNA splicing > mitochondrial RNA splicing > group-II intron splicing > trans-splicing factor (OTP43) (1); RNA processing > organelle machinery > pre-mRNA splicing > mitochondrial RNA splicing > group-II intron splicing > splicing factor (mCSF) (1); RNA processing > organelle machinery > pre-mRNA splicing > mitochondrial RNA splicing > group-II intron splicing > splicing factor (mPTH) (1)
